Organism: Nothocercus nigrocapillus. Proteins placed by automatic annotation (unreviewed entries).

Member. Genes: Inpp4b (NOTNIG_R10570, A0A851SWJ0)
  1D-myo-inositol 3,4-bisphosphate + H2O = 1D-myo-inositol 3-phosphate + phosphate [RHEA:43388]
Member. Genes: Inpp4a (NOTNIG_R05963, A0A851SYE6)
  1D-myo-inositol 3,4-bisphosphate + H2O = 1D-myo-inositol 3-phosphate + phosphate [RHEA:43388]
  1D-myo-inositol 1,3,4-trisphosphate + H2O = 1D-myo-inositol 1,3-bisphosphate + phosphate [RHEA:43392]

Pathway: phosphatidylinositol signaling pathway (signal transduction) in Nothocercus nigrocapillus.
